One subsystem of Gut microbiome atlas model msp_1577, a genome-scale metabolic model of unclassified Clostridiales 5 (metagenomic species pangenome msp_1577): 10 reactions.
The model file names no subsystems; reactions are grouped by the subsystem or pathway that their identifiers have in BiGG, VMH, KEGG or MetaCyc, so a group may be only a fragment of its pathway.

reaction | equation | compartment | EC | gene rule | PMID
GTP:alpha-D-mannose-1-phosphate guanylyltransferase | GTP + D-Mannose1-phosphate <=> PPi + GDP-mannose | cytosol | 2.7.7.13 | - | -
ATP:D-glucose 6-phosphotransferase | ATP + D-Mannose => ADP + D-mannose-6-phosphate | cytosol | 2.7.1.1, 2.7.1.7 | - | -
L-Fuculose-1-phosphate lactaldehyde-lyase | L-Fuculose1-phosphate <=> Glycerone-phosphate + L-Lactaldehyde | cytosol | 4.1.2.17 | - | -
L-Rhamnulose-1-phosphate lactaldehyde-lyase | L-Rhamnulose 1-phosphate <=> Glycerone-phosphate + L-Lactaldehyde | cytosol | 4.1.2.19 | - | -
L-Rhamnose ketol-isomerase | L-Rhamnose <=> L-Rhamnulose | cytosol | 5.3.1.14 | - | -
ATP:L-rhamnulose 1-phosphotransferase | ATP + L-Rhamnulose <=> ADP + L-Rhamnulose 1-phosphate | cytosol | 2.7.1.5 | - | -
D-Fructose 1-phosphate D-glyceraldehyde-3-phosphate-lyase | D-fructose-1-phosphate => Glycerone-phosphate + D-Glyceraldehyde | cytosol | 4.1.2.13 | - | -
D-Sorbitol:(acceptor) 1-oxidoreductase | FAD + Sorbitol <=> L-Sorbose + FADH2 | cytosol | 1.1.99.21 | - | -
rxn02313 | NADPH + H+ + L-Sorbose 1P => NADP + Sorbitol 6-phosphate | cytosol | 1.1.1.- | - | -
Protein-N(pai)-phosphohistidine:sugar N(pai)-phosphotransferase | H+ + D-Mannose + Protein N-pros-phosphohistidine => D-mannose-6-phosphate + Protein histidine | cytosol | 2.7.1.69 | - | -

Subsystem: Fructose and mannose metabolism